Alpha-ribazole biosynthesis in Alloalcanivorax dieselolei B5

Class: Nucleoside biosynthesis. Proteins placed by automatic annotation (unreviewed entries).

Sub-pathway: alpha-ribazole from 5,6-dimethylbenzimidazole
Step 1 of 2: nicotinate-nucleotide--dimethylbenzimidazole phosphoribosyltransferase (EC 2.4.2.21). Genes: cobT (B5T_04146, K0CLC1)
  5,6-dimethylbenzimidazole + nicotinate beta-D-ribonucleotide = alpha-ribazole 5'-phosphate + nicotinate + H(+) [RHEA:11196]
